Protoporphyrin-IX biosynthesis in Clohesyomyces aquaticus

Class: Porphyrin-containing compound metabolism. Proteins placed by automatic annotation (unreviewed entries).

Sub-pathway: 5-aminolevulinate from glycine
Step 1 of 1: 5-aminolevulinate synthase (EC 2.3.1.37). Genes: BCR34DRAFT_596829 (A0A1Y2A5S0)
  succinyl-CoA + glycine + H(+) = 5-aminolevulinate + CO2 + CoA [RHEA:12921]

Sub-pathway: coproporphyrinogen-III from 5-aminolevulinate
Step 1 of 4: porphobilinogen synthase (EC 4.2.1.24). Genes: BCR34DRAFT_484950 (A0A1Y1ZKX9)
  2 5-aminolevulinate = porphobilinogen + 2 H2O + H(+) [RHEA:24064]
Step 2 of 4: hydroxymethylbilane synthase (EC 2.5.1.61). Genes: BCR34DRAFT_598551 (A0A1Y1ZYG9)
  4 porphobilinogen + H2O = hydroxymethylbilane + 4 NH4(+) [RHEA:13185]
Step 4 of 4: uroporphyrinogen decarboxylase (EC 4.1.1.37). Genes: BCR34DRAFT_552074 (A0A1Y2AA81)
  uroporphyrinogen III + 4 H(+) = coproporphyrinogen III + 4 CO2 [RHEA:19865]
  uroporphyrinogen I + 4 H(+) = coproporphyrinogen I + 4 CO2 [RHEA:31239]

Sub-pathway: protoporphyrin-IX from protoporphyrinogen-IX
Step 1 of 1: protoporphyrinogen oxidase (EC 1.3.3.4). Genes: BCR34DRAFT_570793 (A0A1Y1ZAJ6)
  protoporphyrinogen IX + 3 O2 = protoporphyrin IX + 3 H2O2 [RHEA:25576]

Not placed at a step:
Other members. Genes: BCR34DRAFT_628125 (A0A1Y1YP38), BCR34DRAFT_627092 (A0A1Y1Z256)
